# L484_026262 targets

Organism: Morus notabilis
Source: PlantRegMap
Method: promoter scan with the factor's binding motif, no further support

Genes with the motif in their promoter (230):
Chalcone L484_000026 L484_000041 L484_000071 L484_000115 L484_000134 L484_000214 L484_000301 L484_000460 L484_000473 L484_000507 L484_000573 L484_000942 L484_001162 L484_001165 L484_001297 L484_001479 L484_001748 L484_001819 L484_001906 L484_001922 L484_001923 L484_002034 L484_002159 L484_002275
L484_002641 L484_002705 L484_002764 L484_002850 L484_002904 L484_003194 L484_003198 L484_003552 L484_003594 L484_003625 L484_003715 L484_003802 L484_003867 L484_004264 L484_004630 L484_004788 L484_004802 L484_004854 L484_004972 L484_005076 L484_005148 L484_005151 L484_005215 L484_005269 L484_005525
L484_005700 L484_005706 L484_005707 L484_005806 L484_005946 L484_006219 L484_006229 L484_006296 L484_006318 L484_006382 L484_006429 L484_006481 L484_006568 L484_006612 L484_006887 L484_007029 L484_007034 L484_007035 L484_007104 L484_007228 L484_007388 L484_007411 L484_007534 L484_007569 L484_007627
L484_007924 L484_008544 L484_008584 L484_009019 L484_009058 L484_009198 L484_009216 L484_009224 L484_009245 L484_009306 L484_009458 L484_009549 L484_009747 L484_009753 L484_010199 L484_010208 L484_010425 L484_010501 L484_010650 L484_010819 L484_011244 L484_011368 L484_011469 L484_011470 L484_011735
L484_011831 L484_011899 L484_012029 L484_012083 L484_012171 L484_012204 L484_012305 L484_012412 L484_012414 L484_012655 L484_012690 L484_012727 L484_012741 L484_012767 L484_012848 L484_013100 L484_013375 L484_013379 L484_013691 L484_013700 L484_013759 L484_014068 L484_014091 L484_014121 L484_014207
L484_014553 L484_014663 L484_014694 L484_014947 L484_014969 L484_015156 L484_015243 L484_015362 L484_015458 L484_015571 L484_015987 L484_016036 L484_016059 L484_016073 L484_016100 L484_016220 L484_016348 L484_016380 L484_016381 L484_016710 L484_017099 L484_017191 L484_017217 L484_017361 L484_017627
L484_017720 L484_017850 L484_017859 L484_017909 L484_018228 L484_018251 L484_018375 L484_018446 L484_018564 L484_018567 L484_018630 L484_018684 L484_018953 L484_018987 L484_019021 L484_019116 L484_019117 L484_019234 L484_019290 L484_019503 L484_019827 L484_019859 L484_020189 L484_020336 L484_020405
L484_020539 L484_020544 L484_020556 L484_020833 L484_020993 L484_021068 L484_021162 L484_021548 L484_021573 L484_021658 L484_021741 L484_021871 L484_021966 L484_021967 L484_022038 L484_022066 L484_022197 L484_022250 L484_022404 L484_022430 L484_022431 L484_022602 L484_022725 L484_022915 L484_023122
L484_023457 L484_023669 L484_023817 L484_023873 L484_024012 L484_024201 L484_024303 L484_024404 L484_024588 L484_024653 L484_024771 L484_024779 L484_024837 L484_025046 L484_025117 L484_025321 L484_025369 L484_025449 L484_026052 L484_026105 L484_026318 L484_026356 L484_026436 L484_027134 L484_027510
L484_027625 L484_028003 L484_028004 MLP-like Valine--tRNA
